Organism: Maridesulfovibrio ferrireducens. Proteins placed by automatic annotation (unreviewed entries).

Member: enoyl-[acyl-carrier-protein] reductase (NADH) (EC 1.3.1.9). Genes: SAMN05660337_2378 (A0A1G9HZL0)
  a 2,3-saturated acyl-[ACP] + NAD(+) = a (2E)-enoyl-[ACP] + NADH + H(+) [RHEA:10240]
Member: beta-ketoacyl-[acyl-carrier-protein] synthase III (EC 2.3.1.180). Genes: fabH (SAMN05660337_0086, A0A1G9AZ63)
  malonyl-[ACP] + acetyl-CoA + H(+) = 3-oxobutanoyl-[ACP] + CO2 + CoA [RHEA:12080]
Member: 3-oxoacyl-[acyl-carrier-protein] reductase (EC 1.1.1.100). Genes: SAMN05660337_0087 (A0A1G9AZ87)
  a (3R)-hydroxyacyl-[ACP] + NADP(+) = a 3-oxoacyl-[ACP] + NADPH + H(+) [RHEA:17397]
Member: beta-ketoacyl-[acyl-carrier-protein] synthase I (EC 2.3.1.41); beta-ketoacyl-[acyl-carrier-protein] synthase II (EC 2.3.1.179). Genes: SAMN05660337_0089 (A0A1G9AZ84)
  a fatty acyl-[ACP] + malonyl-[ACP] + H(+) = a 3-oxoacyl-[ACP] + holo-[ACP] + CO2 [RHEA:22836]
  (9Z)-hexadecenoyl-[ACP] + malonyl-[ACP] + H(+) = 3-oxo-(11Z)-octadecenoyl-[ACP] + holo-[ACP] + CO2 [RHEA:55040]
Other members. Genes: acpP (SAMN05660337_0088, A0A1G9AZB7)

Pathway: fatty acid biosynthesis (lipid metabolism) in Maridesulfovibrio ferrireducens.
